GDP-alpha-D-mannose biosynthesis in Pseudomonas prosekii

Class: Nucleotide-sugar biosynthesis. Proteins placed by automatic annotation (unreviewed entries).

Sub-pathway: GDP-alpha-D-mannose from alpha-D-mannose 1-phosphate (GTP route)
Step 1 of 1: mannose-1-phosphate guanylyltransferase (EC 2.7.7.13); mannose-6-phosphate isomerase (EC 5.3.1.8). Genes: CS078_12795 (A0A3L8CNG4), CS078_00835 (A0A3L8CQ72)
  alpha-D-mannose 1-phosphate + GTP + H(+) = GDP-alpha-D-mannose + diphosphate [RHEA:15229]
  D-mannose 6-phosphate = D-fructose 6-phosphate [RHEA:12356]
